MapMan bin: Photosynthesis > photophosphorylation > photosystem II > repair and reassembly cycle
Species: Digitaria exilis
Database: MapMan bin assignment (PLAZA 5.0)
Identifier: 1.1.1.4
Parent bin: Photosynthesis > photophosphorylation > photosystem II
Child terms with annotated genes: Photosynthesis > photophosphorylation > photosystem II > repair and reassembly cycle > protease (FtsH1/5) (2); Photosynthesis > photophosphorylation > photosystem II > repair and reassembly cycle > protease (FtsH2/8) (4); Photosynthesis > photophosphorylation > photosystem II > repair and reassembly cycle > stabilizing factor (ELIP) (7); Photosynthesis > photophosphorylation > photosystem II > repair and reassembly cycle > repair factor (PPL1) (1); Photosynthesis > photophosphorylation > photosystem II > repair and reassembly cycle > photoprotective factor (MPH1) (2); Photosynthesis > photophosphorylation > photosystem II > repair and reassembly cycle > assembly factor (HHL1) (2); Photosynthesis > photophosphorylation > photosystem II > repair and reassembly cycle > assembly factor (MET1) (2); Photosynthesis > photophosphorylation > photosystem II > repair and reassembly cycle > assembly factor (CYP38) (2); Photosynthesis > photophosphorylation > photosystem II > repair and reassembly cycle > assembly factor (LQY1) (2)

Photosynthesis > photophosphorylation > photosystem II > repair and reassembly cycle > protease (FtsH1/5) (2):
- Dexi4B01G0023470
- Dexi4A01G0024120

Photosynthesis > photophosphorylation > photosystem II > repair and reassembly cycle > protease (FtsH2/8) (4):
Dexi4A01G0009150, Dexi4B01G0009500, Dexi4B01G0019800, Dexi4A01G0020390

Photosynthesis > photophosphorylation > photosystem II > repair and reassembly cycle > stabilizing factor (ELIP) (7):
- Dexi2A01G0004760
- Dexi2B01G0004270
- Dexi2A01G0004790
- Dexi2A01G0004740
- Dexi2A01G0004780
- Dexi2A01G0004770
- Dexi2B01G0004280

Photosynthesis > photophosphorylation > photosystem II > repair and reassembly cycle > repair factor (PPL1) (1):
Dexi9B01G0048150

Photosynthesis > photophosphorylation > photosystem II > repair and reassembly cycle > photoprotective factor (MPH1) (2):
- Dexi1A01G0017090
- Dexi1B01G0015950

Photosynthesis > photophosphorylation > photosystem II > repair and reassembly cycle > assembly factor (HHL1) (2):
- Dexi1B01G0018180
- Dexi1A01G0019550

Photosynthesis > photophosphorylation > photosystem II > repair and reassembly cycle > assembly factor (MET1) (2):
- Dexi2A01G0004100
- Dexi2B01G0003870

Photosynthesis > photophosphorylation > photosystem II > repair and reassembly cycle > assembly factor (CYP38) (2):
- Dexi6B01G0010520
- Dexi6A01G0012280

Photosynthesis > photophosphorylation > photosystem II > repair and reassembly cycle > assembly factor (LQY1) (2):
- Dexi1B01G0002060
- Dexi1A01G0002010
